Organism: Olea europaea
Source: MapMan bin assignment (PLAZA 5.0)

Genes assigned to this bin (5):
Oeu021718.1, Oeu023227.1, Oeu028178.2, Oeu039208.2, Oeu045826.1

MapMan bin: Protein biosynthesis > ribosome biogenesis > small ribosomal subunit (SSU) > SSU proteome > component RPS20
Identifier: 17.1.3.1.22
Parent bin: Protein biosynthesis > ribosome biogenesis > small ribosomal subunit (SSU) > SSU proteome
